Oxidative phosphorylation - Jatropha curcas (Barbados nut)
KEGG pathway jcu00190
Organism: Jatropha curcas (Barbados nut) (Eukaryotes > Plants > Eudicots > Spurge family)
Genes are placed on KEGG's reference pathway by orthology. The organism may not use every step.
Class: Metabolism > Energy metabolism

Reactions:
* Succinate + Quinone => Fumarate + Hydroquinone. Quinone + Succinate <=> Hydroquinone + Fumarate (R02164, EC 1.3.5.1). Catalysed by succinate dehydrogenase (ubiquinone) iron-sulfur subunit: SDH2-2 (105633399).
* Ubiquinone + NADH + H+ => Ubiquinol + NAD+. Ubiquinone + NADH + H+ + 4 H+ <=> Ubiquinol + NAD+ + 4 H+ (R11945, EC 7.1.1.2). Catalysed by NADH dehydrogenase (ubiquinone) Fe-S protein 1: EMB1467 (105645446); NADH dehydrogenase (ubiquinone) Fe-S protein 3: 119370135; NADH dehydrogenase (ubiquinone) Fe-S protein 7: 105638166; NADH dehydrogenase (ubiquinone) Fe-S protein 8: 105632290; NADH dehydrogenase (ubiquinone) flavoprotein 1: CI51 (105644784); NADH dehydrogenase (ubiquinone) flavoprotein 2: 105649903; NAD(P)H-quinone oxidoreductase subunit 1: ndhA (7564802); NAD(P)H-quinone oxidoreductase subunit 2: ndhB (7564781), ndhB (7564816); NAD(P)H-quinone oxidoreductase subunit 3: ndhC (7564865); NAD(P)H-quinone oxidoreductase subunit 4: ndhD (7564797); NAD(P)H-quinone oxidoreductase subunit 4L: ndhE (7564799); NAD(P)H-quinone oxidoreductase subunit 5: ndhF (7564793); NAD(P)H-quinone oxidoreductase subunit 6: ndhG (7564800); NAD(P)H-quinone oxidoreductase subunit H: ndhH (7564803), 119369590; NAD(P)H-quinone oxidoreductase subunit I: ndhI (7564801); NAD(P)H-quinone oxidoreductase subunit J: ndhJ (7564863); NAD(P)H-quinone oxidoreductase subunit K: ndhK (7564864), 119369363, 119369610, 119369616.
* Ubiquinone + Succinate <=> Ubiquinol + Fumarate (R13223, EC 1.3.5.1). Catalysed by succinate dehydrogenase (ubiquinone) iron-sulfur subunit: SDH2-2.

Other genes on the map:
* 105630836: NADH dehydrogenase [ubiquinone] iron-sulfur protein 4, mitochondrial isoform X1 [K03937]
* FRO1 (105639859): NADH dehydrogenase [ubiquinone] iron-sulfur protein 4, mitochondrial isoform X1 [K03937]
* 105642525: NADH dehydrogenase [ubiquinone] iron-sulfur protein 5-B [K03938]
* 105649005: NADH dehydrogenase [ubiquinone] iron-sulfur protein 6, mitochondrial [K03939]
* 105649072: NADH dehydrogenase [ubiquinone] 1 alpha subcomplex subunit 1 [K03945]
* 105647260: NADH dehydrogenase [ubiquinone] 1 alpha subcomplex subunit 2 [K03946]
* 105648402: probable NADH dehydrogenase [ubiquinone] 1 alpha subcomplex subunit 5, mitochondrial [K03949]
* 105631242: NADH dehydrogenase [ubiquinone] 1 alpha subcomplex subunit 6 [K03950]
* 105631852: NADH dehydrogenase [ubiquinone] 1 alpha subcomplex subunit 8-B [K03952]
* 105644466: NADH dehydrogenase [ubiquinone] 1 alpha subcomplex subunit 9, mitochondrial [K03953]
* MTACP3 (105636200): acyl carrier protein 3, mitochondrial [K03955]
* MTACP-1 (105643267): acyl carrier protein 1, mitochondrial [K03955]
* 105649011: probable NADH dehydrogenase [ubiquinone] 1 alpha subcomplex subunit 12 [K11352]
* MEE4 (105638465): NADH dehydrogenase [ubiquinone] 1 alpha subcomplex subunit 13-B [K11353]
* 105634198: NADH dehydrogenase [ubiquinone] 1 beta subcomplex subunit 7 [K03963]
* 105641059: NADH dehydrogenase [ubiquinone] 1 beta subcomplex subunit 7-like [K03963]
* 105650675: NADH dehydrogenase [ubiquinone] 1 beta subcomplex subunit 10-B [K03966]
* 105630223: LOW QUALITY PROTEIN: internal alternative NAD(P)H-ubiquinone oxidoreductase A2, mitochondrial [K03885; EC 1.6.5.9]
* 105646999: external alternative NAD(P)H-ubiquinone oxidoreductase B3, mitochondrial [K03885; EC 1.6.5.9]
* 105646997: external alternative NAD(P)H-ubiquinone oxidoreductase B1, mitochondrial isoform X1 [K03885; EC 1.6.5.9]
* 105649482: internal alternative NAD(P)H-ubiquinone oxidoreductase A2, mitochondrial [K03885; EC 1.6.5.9]
* NDB3 (105649456): external alternative NAD(P)H-ubiquinone oxidoreductase B2, mitochondrial [K03885; EC 1.6.5.9]
* 105630217: cytochrome b-c1 complex subunit Rieske-4, mitochondrial [K00411; EC 7.1.1.8]
* 105647298: cytochrome b-c1 complex subunit Rieske-4, mitochondrial [K00411; EC 7.1.1.8]
* 105634906: cytochrome c1-2, heme protein, mitochondrial [K00413]
* 105633049: cytochrome c1-2, heme protein, mitochondrial isoform X1 [K00413]
* 105629119: cytochrome b-c1 complex subunit 6 [K00416]
* 105634313: cytochrome b-c1 complex subunit 6-like [K00416]
* 105634314: cytochrome b-c1 complex subunit 6-like [K00416]
* 105637664: cytochrome b-c1 complex subunit 7-2 [K00417]
* COX10 (105631042): protoheme IX farnesyltransferase, mitochondrial [K02257; EC 2.5.1.141]
* 119369480: cytochrome c oxidase subunit 2 [K02261]
* 105634899: putative cytochrome c oxidase subunit 5b-like [K02265]
* 105639904: cytochrome c oxidase subunit 6a, mitochondrial [K02266]
* COX6B (105630645): cytochrome c oxidase subunit 6b-1 [K02267]
* 105633588: cytochrome c oxidase subunit 6b-2 [K02267]
* 105636439: putative cytochrome c oxidase subunit 6b-like isoform X1 [K02267]
* 105628355: LOW QUALITY PROTEIN: cytochrome c oxidase assembly protein COX11, mitochondrial [K02258]
* COX15 (105646392): cytochrome c oxidase assembly protein COX15 [K02259; EC 1.17.99.9]
* 105644274: cytochrome c oxidase copper chaperone 1 [K02260]
* 105629691: cytochrome c [K08738]
* 105629692: cytochrome c [K08738]
* atpA (7564833): ATP synthase CF1 alpha subunit [K02111; EC 7.1.2.2, 7.2.2.1]
* 119369521: ATP synthase subunit alpha, chloroplastic-like [K02111; EC 7.1.2.2, 7.2.2.1]
* 119369561: LOW QUALITY PROTEIN: ATP synthase subunit alpha, chloroplastic-like [K02111; EC 7.1.2.2, 7.2.2.1]
* atpB (7564869): ATP synthase CF1 beta subunit [K02112; EC 7.1.2.2, 7.2.2.1]
* ATPC1 (105649332): ATP synthase gamma chain, chloroplastic [K02115]
* ATPD (105648032): ATP synthase subunit delta, chloroplastic [K02113]
* 105642805: ATP synthase delta chain, chloroplastic [K02113]
* atpE (7564868): atpE [K02114]
* atpI (7564836): ATP synthase CF0 A subunit [K02108]
* 119369646: ATP synthase subunit a, chloroplastic [K02108]
* atpF (7564834): ATP synthase CF0 B subunit [K02109]
* PDE334 (105637625): ATP synthase subunit b', chloroplastic [K02109]
* atpH (7564835): ATP synthase CF0 C subunit [K02110]
* 119369477: LOW QUALITY PROTEIN: ATP synthase subunit alpha, mitochondrial [K02132]
* 105629123: ATP synthase subunit beta, mitochondrial [K02133; EC 7.1.2.2]
* ATP3 (105640626): ATP synthase subunit gamma, mitochondrial [K02136]
* 105643258: ATP synthase subunit delta', mitochondrial [K02134]
* 105639093: ATP synthase subunit epsilon, mitochondrial [K02135]
* ATP5 (105628696): ATP synthase subunit O, mitochondrial [K02137]
* 119369672: ATP synthase subunit 9, mitochondrial [K02128]
* 105628140: ATP synthase subunit d, mitochondrial [K02138]
* 105639178: ATP synthase subunit d, mitochondrial [K02138]
* 105631490: uncharacterized protein LOC105631490 [K02140]
* 105637787: uncharacterized protein LOC105637787 [K02140]
* 105638169: uncharacterized protein LOC105638169 [K02140]
* 105646144: V-type proton ATPase catalytic subunit A [K02145; EC 7.1.2.2]
* VAB1 (105635291): V-type proton ATPase subunit B 1 [K02147]
* 105638512: V-type proton ATPase subunit B 2 [K02147]
* DET3 (105630196): V-type proton ATPase subunit C [K02148]
* 105637029: V-type proton ATPase subunit D [K02149]
* 105647612: V-type proton ATPase subunit D [K02149]
* 105629139: V-type proton ATPase subunit E [K02150]
* 105645322: V-type proton ATPase subunit G 1 [K02152]
* 105629777: V-type proton ATPase subunit G1 [K02152]
* 105632467: V-type proton ATPase subunit H [K02144]
* VHA-A2 (105630110): V-type proton ATPase subunit a3 [K02154]
* 105633873: V-type proton ATPase subunit a3 [K02154]
* 105628620: V-type proton ATPase subunit c2 [K02155]
* 105633886: V-type proton ATPase subunit c1 [K02155]
* 105643400: V-type proton ATPase 16 kDa proteolipid subunit-like [K02155]
* 105637686: V-type proton ATPase subunit c''1 [K03661]
* 105642710: V-type proton ATPase subunit d2 [K02146]
* 105633033: V-type proton ATPase subunit e1 [K02153]
* HA9 (105630343): ATPase 9, plasma membrane-type [K01535; EC 7.1.2.1]
* 105631300: ATPase 10, plasma membrane-type [K01535; EC 7.1.2.1]
* 105633471: LOW QUALITY PROTEIN: ATPase 8, plasma membrane-type [K01535; EC 7.1.2.1]
* HA5 (105637476): plasma membrane ATPase 4 [K01535; EC 7.1.2.1]
* HA1 (105636461): plasma membrane ATPase 4 [K01535; EC 7.1.2.1]
* 105643188: plasma membrane ATPase 1 [K01535; EC 7.1.2.1]
* 105640483: ATPase 11, plasma membrane-type [K01535; EC 7.1.2.1]
* 105642568: plasma membrane ATPase 1 [K01535; EC 7.1.2.1]
* 105632313: plasma membrane ATPase 1 [K01535; EC 7.1.2.1]
* PPA4 (105636260): soluble inorganic pyrophosphatase 4 isoform X1 [K01507; EC 3.6.1.1]
* PPA6 (105635998): soluble inorganic pyrophosphatase 6, chloroplastic [K01507; EC 3.6.1.1]
* PPA2 (105649133): soluble inorganic pyrophosphatase isoform X2 [K01507; EC 3.6.1.1]
* 105642760: soluble inorganic pyrophosphatase 1 [K01507; EC 3.6.1.1]

Modules complete in this genome:
* NAD(P)H:quinone oxidoreductase, chloroplasts and cyanobacteria (M00145)
* F-type ATPase, prokaryotes and chloroplasts (M00157)
